Organism: Mus musculus (translated from human by orthology)

Regulation collected from pathway and interaction resources:
Myc (Myc proto-oncogene protein) induces transcription of [this gene product] [DoRothEA-A, HTRI, HTRIdb, RegNetwork, TRED, DoRothEA confidence A; PMID 12747840]

Target: Slc25a28
Identifier: Q8R0Z5
Protein name: Mitoferrin-2